Organism: Trifolium pratense
Source: MapMan bin assignment (PLAZA 5.0)

Genes assigned to this bin (6):
TPR.G37655, TPR.G36626, TPR.G4640, TPR.G31199, TPR.G37021, TPR.G19732

MapMan bin: Solute transport > channels > anion channel (SLAC)
Identifier: 24.3.10
Parent bin: Solute transport > channels
